A KEGG organism pathway
Organism: Tatumella sp. TA1 (Prokaryotes > Bacteria > Enterobacteria > Tatumella)
Genes are placed on KEGG's reference pathway by orthology. The organism may not use every step.
Only part of this genome's gene assignments is listed here.

Genes
* secA (EFZ10_03080): preprotein translocase subunit SecA [K03070; EC 7.4.2.8]
* secB (EFZ10_16295): preprotein translocase subunit SecB [K03071]
* secE (EFZ10_00500): preprotein translocase subunit SecE [K03073]
* secF (EFZ10_02960): preprotein translocase subunit SecF [K03074]
* secG (EFZ10_01500): preprotein translocase subunit SecG [K03075]
* secY (EFZ10_00790): preprotein translocase subunit SecY [K03076]
* ftsY (EFZ10_00125): fused signal recognition particle receptor [K03110]
* tatE (EFZ10_14315): sec-independent protein translocase protein TatA [K03116]
* tatB (EFZ10_14310): sec-independent protein translocase protein TatB [K03117]
* tatC (EFZ10_14305): sec-independent protein translocase protein TatC [K03118]
* yajC (EFZ10_02950): preprotein translocase subunit YajC [K03210]
* yidC (EFZ10_16410): YidC/Oxa1 family membrane protein insertase [K03217]
* tatE (EFZ10_04300): sec-independent protein translocase protein TatE [K03425]
* vgrG (EFZ10_13000): type VI secretion system secreted protein VgrG [K11904]
* vgrG (EFZ10_13050): type VI secretion system secreted protein VgrG [K11904]
* tssJ (EFZ10_13045): type VI secretion system protein VasD [K11906]
* tssH (EFZ10_12995): type VI secretion system protein VasG [K11907]
* tssH (EFZ10_14110): type VI secretion system protein VasG [K11907]
* tolC (EFZ10_13290): outer membrane protein [K12340]

The pathway described above: Bacterial secretion system - Tatumella sp. TA1
KEGG pathway tatu03070
Class: Environmental Information Processing > Membrane transport
